RNA polymerase - Borrelia turicatae
KEGG pathway btu03020
Organism: Borrelia turicatae (Prokaryotes > Bacteria > Spirochaetota > Borrelia)
Derived from the reference map by orthology, which does not show that the pathway is active here.
Class: Genetic Information Processing > Transcription

[Genes]
  BT0389: DNA-directed RNA polymerase beta chain [K03043; EC 2.7.7.6]
  BT0388: DNA-directed RNA polymerase beta' chain [K03046; EC 2.7.7.6]
  BT0502: DNA-directed RNA polymerase alpha chain [K03040; EC 2.7.7.6]
